One subsystem of 225915.5 (emmamglass/ProbioticsAndWomensHealth), a genome-scale metabolic model of Paenibacillus timonensis: 10 reactions and 13 genes.
The model file names no subsystems; reactions are grouped by the subsystem or pathway that their identifiers have in BiGG, VMH, KEGG or MetaCyc, so a group may be only a fragment of its pathway.
Identifiers like pkb:B4V02_05675 are KEGG genes, often of other species, which seem to stand in for this genome's matching genes.

- Toxopyrimidine + 4-Methyl-5--2-hydroxyethyl-thiazole -> Thiamin + H2O in the cytosol. Thiamin Hydrolase (EC 3.5.99.2), encoded by pkb:B4V02_05675.
- ATP + Thiamin <-> AMP + TPP + H+ in the cytosol. Thiamine Pyrophosphokinase (EC 2.7.6.2), encoded by plut:EI981_11390.
- H2O + TPP <-> Phosphate + H+ + Thiamine phosphate in the cytosol. Thiamin Diphosphate Phosphohydrolase (EC 3.6.1.15), encoded by plut:EI981_09375 or psuu:Psuf_007680 or hyr:BSY239_954 or psab:PSAB_14190.
- 4-Methyl-5--2-phosphoethyl-thiazole + 4-Amino-2-methyl-5-diphosphomethylpyrimidine + H+ <-> Thiamine phosphate + PPi in the cytosol. Tmp-Ppase (EC 2.5.1.3), encoded by plen:EIM92_21790.
- ADP + Thiamine phosphate -> ATP + Thiamin in the cytosol. ATP:thiamine phosphotransferase (EC 2.7.1.89), encoded by meta:Y590_08390.
- H2O + Thiamine phosphate -> Phosphate + H+ + Thiamin in the cytosol. Rxnqt-4191.D (EC 3.1.3.-, 3.1.3.100, 3.1.3.2), encoded by llm:llmg_1854 or plut:EI981_09375 or psuu:Psuf_007680 or hyr:BSY239_954 or paej:H70737_20225 or psab:PSAB_14190.
- ATP + 4-Methyl-5--2-hydroxyethyl-thiazole <-> ADP + H+ + 4-Methyl-5--2-phosphoethyl-thiazole in the cytosol. Hydroxyethylthiazole Kinase (EC 2.7.1.50), encoded by plen:EIM92_21800.
- Pyruvate + H+ + Glyceraldehyde3-phosphate -> CO2 + 1-deoxy-D-xylulose5-phosphate in the cytosol. 1-Deoxy-D-Xylulose-5-Phosphate Synthase (EC 2.2.1.7), encoded by plen:EIM92_13655.
- ATP + Toxopyrimidine <-> ADP + H+ + 4-Amino-5-phosphomethyl-2-methylpyrimidine in the cytosol. Hydroxymethylpyrimidine Kinase (Phosphorylating) (EC 2.7.1.49), encoded by plen:EIM92_21795.
- 4-Amino-5-phosphomethyl-2-methylpyrimidine + ATP <-> ADP + 4-Amino-2-methyl-5-diphosphomethylpyrimidine in the cytosol. Hydroxymethylpyrimidine Phosphokinase (EC 2.7.4.7), encoded by plen:EIM92_21795.

Subsystem: Thiamine metabolism